Iron-sulfur cluster biosynthesis in Clostridium cavendishii DSM 21758

Class: Cofactor biosynthesis. Proteins placed by automatic annotation (unreviewed entries).

Member: cysteine desulfurase (EC 2.8.1.7). Genes: iscS (SAMN02745163_02189, A0A1M6KG09)
  (sulfur carrier)-H + L-cysteine = (sulfur carrier)-SH + L-alanine [RHEA:43892]
